EMBL GEMs Corynebacterium phocae M408 89 1: Vitamins and Cofactor Biosynthesis
Organism: Corynebacterium phocae M408 89 1
5 reactions and 3 genes.
The model file names no subsystems; reactions are grouped by the subsystem or pathway that their identifiers have in BiGG, VMH, KEGG or MetaCyc, so a group may be only a fragment of its pathway.

1. Hydroxymethylpyrimidine kinase (CTP) (HMPK2)
   4-Amino-5-hydroxymethyl-2-methylpyrimidine + CTP → 4-Amino-2-methyl-5-phosphomethylpyrimidine + CDP + H+  (cytosol)
   Genes: WP_075734128.1

2. Hydroxymethylpyrimidine kinase (UTP) (HMPK3)
   4-Amino-5-hydroxymethyl-2-methylpyrimidine + UTP → 4-Amino-2-methyl-5-phosphomethylpyrimidine + H+ + UDP  (cytosol)
   Genes: WP_075734128.1

3. Hydroxymethylpyrimidine kinase (GTP) (HMPK4)
   4-Amino-5-hydroxymethyl-2-methylpyrimidine + GTP → 4-Amino-2-methyl-5-phosphomethylpyrimidine + GDP + H+  (cytosol)
   Genes: WP_075734128.1

4. 2C-methyl-D-erythritol 2,4 cyclodiphosphate dehydratase (MECDPDH4)
   2-C-methyl-D-erythritol 2,4-cyclodiphosphate + H+ + Ferredoxin (reduced form 4:2) → 1-hydroxy-2-methyl-2-(E)-butenyl 4-diphosphate + H2O + Ferredoxin (oxidized form 4:2)  (cytosol)
   Genes: WP_075733670.1

5. Phosphopantothenate-cysteine ligase (PPNCL), EC 6.3.2.5
   D-4'-Phosphopantothenate + CTP + L-Cysteine → N-((R)-4-Phosphopantothenoyl)-L-cysteine + CDP + H+ + Phosphate  (cytosol)
   Genes: WP_075733972.1

Genes: WP_075734128.1, WP_075733670.1, WP_075733972.1